A KEGG organism pathway
Organism: Paenalkalicoccus suaedae (Prokaryotes > Bacteria > Bacilli > Paenalkalicoccus)
Projected from a reference pathway through KEGG orthologs, so not all of it need apply to this organism.

## Reactions
  Benzoyl phosphate => Benzoate. Benzoyl phosphate + H2O <=> Benzoate + Orthophosphate (R01421, EC 3.6.1.7). Catalysed by acylphosphatase: FLK61_27860.
  Phenol => 4-Hydroxybenzoate. 4-Hydroxybenzoate <=> Phenol + CO2 (R01238, EC 4.1.1.61). Catalysed by flavin prenyltransferase: FLK61_25250.

This pathway is Aminobenzoate degradation - Paenalkalicoccus suaedae.
KEGG pathway psua00627
Class: Metabolism > Xenobiotics biodegradation and metabolism
